B3gnt9
Organism: Rattus norvegicus (translated from human by orthology)
Identifier: A0A0G2K1Q3

Regulation collected from pathway and interaction resources:
Foxp3 regulates transcription of B3gnt9 [HTRIdb; PMID 20554955]